5-phospho-alpha-D-ribose 1-diphosphate biosynthesis in Halolamina pelagica

Class: Metabolic intermediate biosynthesis. Proteins placed by automatic annotation (unreviewed entries).

Sub-pathway: 5-phospho-alpha-D-ribose 1-diphosphate from D-ribose 5-phosphate (route I)
Step 1 of 1: ribose-phosphate diphosphokinase (EC 2.7.6.1). Genes: prs (SAMN05216277_10635, A0A1I5SB01)
  D-ribose 5-phosphate + ATP = 5-phospho-alpha-D-ribose 1-diphosphate + AMP + H(+) [RHEA:15609]
